L-leucine biosynthesis in Methylocaldum marinum

Class: Amino-acid biosynthesis. Proteins placed by automatic annotation (unreviewed entries).

Sub-pathway: L-leucine from 3-methyl-2-oxobutanoate
Step 1 of 4: 2-isopropylmalate synthase (EC 2.3.3.13). Genes: leuA (sS8_0682, A0A250KM38), leuA (sS8_4206, A0A250KX90)
  3-methyl-2-oxobutanoate + acetyl-CoA + H2O = (2S)-2-isopropylmalate + CoA + H(+) [RHEA:21524]
Step 2 of 4: 3-isopropylmalate dehydratase (EC 4.2.1.33). Genes: leuC (sS8_5614, A0A250L1X6), leuD (sS8_5613, A0A286P4F2)
  (2R,3S)-3-isopropylmalate = (2S)-2-isopropylmalate [RHEA:32287]
Step 3 of 4: 3-isopropylmalate dehydrogenase (EC 1.1.1.85). Genes: leuB (sS8_5612, A0A286P4F1)
  (2R,3S)-3-isopropylmalate + NAD(+) = 4-methyl-2-oxopentanoate + CO2 + NADH [RHEA:32271]
Step 4 of 4: branched-chain-amino-acid transaminase (EC 2.6.1.42). Genes: ilvE (sS8_4955, A0A250KYW7)
  L-leucine + 2-oxoglutarate = 4-methyl-2-oxopentanoate + L-glutamate [RHEA:18321]
  L-isoleucine + 2-oxoglutarate = (S)-3-methyl-2-oxopentanoate + L-glutamate [RHEA:24801]
  L-valine + 2-oxoglutarate = 3-methyl-2-oxobutanoate + L-glutamate [RHEA:24813]
